MapMan bin: Cell cycle organisation > DNA replication > initiation
Species: Dioscorea dumetorum
Database: MapMan bin assignment (PLAZA 5.0)
Identifier: 13.2.2
Parent bin: Cell cycle organisation > DNA replication
Child terms with annotated genes: Cell cycle organisation > DNA replication > initiation > auxiliary factor (CDC45) (2); Cell cycle organisation > DNA replication > initiation > MCM8-9 auxiliary complex (4); Cell cycle organisation > DNA replication > initiation > CDC45-recruitment factor (MCM10) (1); Cell cycle organisation > DNA replication > initiation > replicated DNA checkpoint protein (TopBP1) (2); Cell cycle organisation > DNA replication > initiation > GINS DNA replication fork maintenance complex (9)

Cell cycle organisation > DNA replication > initiation > auxiliary factor (CDC45) (2):
- DDU336G0012
- DDU272G0498

Cell cycle organisation > DNA replication > initiation > MCM8-9 auxiliary complex (4):
DDU385G0005, DDU440G0055, DDU666G0013, DDU743G0160

Cell cycle organisation > DNA replication > initiation > CDC45-recruitment factor (MCM10) (1):
- DDU002G0650

Cell cycle organisation > DNA replication > initiation > replicated DNA checkpoint protein (TopBP1) (2):
DDU524G0392, DDU851G0009

Cell cycle organisation > DNA replication > initiation > GINS DNA replication fork maintenance complex (9):
DDU049G0074, DDU059G0294, DDU082G0013, DDU210G0011, DDU212G0008, DDU256G0337, DDU272G0318, DDU339G0018, DDU479G0263
